MapMan bin: Phytohormone action > salicylic acid
Species: Schrenkiella parvula
Database: MapMan bin assignment (PLAZA 5.0)
Identifier: 11.8
Parent bin: Phytohormone action
Child terms with annotated genes: Phytohormone action > salicylic acid > biosynthesis (2); Phytohormone action > salicylic acid > perception and signal transduction (4); Phytohormone action > salicylic acid > conjugation and degradation (6); Phytohormone action > salicylic acid > transport (2)

Phytohormone action > salicylic acid > biosynthesis (2):
- Sp1g16850
- Sp5g29830

Phytohormone action > salicylic acid > perception and signal transduction (4):
Sp2g00470, Sp2g09920, Sp7g18230, Sp7g24140

Phytohormone action > salicylic acid > conjugation and degradation (6):
Sp3g09710, Sp4g25900, Sp4g25910, Sp6g06950, Sp6g06970, Sp6g30670

Phytohormone action > salicylic acid > transport (2):
Sp7g36800, Sp4g00520
